MapMan bin: nucleotide metabolism > synthesis > pyrimidine > CTP synthetase
Species: Eucalyptus grandis
Database: MapMan bin assignment (MapMan 3, Phytozome 201)
Identifier: 23.1.1.10
Parent bin: nucleotide metabolism > synthesis > pyrimidine

Genes assigned to this bin (3):
- LOC104426803 (CTP synthase)
- LOC104445847 (CTP synthase)
- LOC104448691 (CTP synthase)
